Lipopolysaccharide biosynthesis in Bacteroides coprophilus DSM 18228
Subsystem of AGORA2 Bacteroides coprophilus DSM 18228, a genome-scale metabolic model of Bacteroides coprophilus DSM 18228, version 2.01. It holds 30 reactions and 10 genes.

1. 3-deoxy-D-manno-octulosonic-acid 8-phosphate synthease, reversible (KDOPSr), EC 2.5.1.55
   D-Arabinose 5-phosphate + H2O + Phosphoenolpyruvate ⇌ 3-Deoxy-D-manno-octulosonate 8-phosphate + phosphate  (cytosol)
   Genes: 547042.5.peg.1043

2. 3-deoxy-manno-octulosonate-8-phosphatase (KDOPP), EC 3.1.3.45
   H2O + 3-Deoxy-D-manno-octulosonate 8-phosphate → 3-Deoxy-D-manno-2-octulosonate + phosphate  (cytosol)
   Genes: 547042.5.peg.3129

3. 3-deoxy-manno-octulosonate cytidylyltransferase (KDOCT2), EC 2.7.7.38
   CTP + 3-Deoxy-D-manno-2-octulosonate → CMP-3-deoxy-D-manno-octulosonate + Diphosphate  (cytosol)
   Genes: 547042.5.peg.2205

4. 3-deoxy-D-manno-octulosonic acid transferase (CDOSKT), EC 2.4.99.13
   CMP-3-deoxy-D-manno-octulosonate + KDO-lipid IV(A) ⇌ CMP + H+ + KDO(2)-lipid IV(A)  (cytosol)
   Genes: 547042.5.peg.165

5. Endotoxin Synthesis (lauroyl transferase) (EDTXS1), EC 2.3.1.-
   Dodecanoyl-ACP (n-C12:0ACP) + KDO(2)-lipid IV(A) → acyl carrier protein + KDO(2)-lipid IV(A) with laurate  (cytosol)
   Genes: 547042.5.peg.1763

6. Endotoxin Synthesis (myristoyl transferase) (EDTXS2), EC 2.3.1.-
   KDO(2)-lipid IV(A) with laurate + Myristoyl-ACP (n-C14:0ACP) → acyl carrier protein + KDO(2)-lipid (A)  (cytosol)

7. heptosyltransferase I (LPS core synthesis) (HEPT1), EC 2.4.1.-
   ADP-L-glycero-D-manno-heptose + KDO(2)-lipid (A) → ADP + H+ + heptosyl-kdo2-lipidA  (cytosol)

8. heptosyltransferase II (LPS core synthesis) (HEPT2), EC 2.4.1.-
   ADP-L-glycero-D-manno-heptose + heptosyl-kdo2-lipidA → ADP + H+ + heptosyl-heptosyl-kdo2-lipidA  (cytosol)

9. LPS heptose kinase I (LPS core synthesis) (HEPK1), EC 2.7.1.166
   ATP + heptosyl-heptosyl-kdo2-lipidA → ADP + H+ + phospho-heptosyl-heptosyl-kdo2-lipidA  (cytosol)

10. heptosyltransferase III (LPS core synthesis) (HEPT3), EC 2.4.1.-
   ADP-L-glycero-D-manno-heptose + phospho-heptosyl-heptosyl-kdo2-lipidA → ADP + H+ + heptosyl-phospho-heptosyl-heptosyl-kdo2-lipidA  (cytosol)

11. LPS heptose kinase II (LPS core synthesis) (HEPK2), EC 2.7.1.167
   ATP + heptosyl-phospho-heptosyl-heptosyl-kdo2-lipidA → ADP + H+ + phospho-heptosyl-phospho-heptosyl-heptosyl-kdo2-lipidA  (cytosol)

12. 3-deoxy-D-manno-octulosonic acid transferase III (LPS core biosynthesis) (MOAT3C), EC 2.4.99.12
   CMP-3-deoxy-D-manno-octulosonate + phospho-heptosyl-phospho-heptosyl-heptosyl-kdo2-lipidA → CMP + H+ + kdo-phospho-heptosyl-phospho-heptosyl-heptosyl-kdo2-lipidA  (cytosol)

13. rhamnosyltransferase I (LPS core biosynthesis) (RHAT1), EC 2.4.1.-
   dTDP-L-rhamnose + kdo-phospho-heptosyl-phospho-heptosyl-heptosyl-kdo2-lipidA → dTDP + H+ + inner core oligosaccharide lipid A (E coli)  (cytosol)

14. glucosyltransferase I (LPS core synthesis) (GLCTR1), EC 2.4.1.-
   inner core oligosaccharide lipid A (E coli) + UDPglucose → glucosyl-inner core oligosaccharide lipid A + H+ + UDP  (cytosol)

15. galactosyltransferase I (LPS core synthesis) (GALT1), EC 2.4.1.-
   glucosyl-inner core oligosaccharide lipid A + UDPglucose → galactosyl-glucosyl-inner core oligosaccharide lipid A + H+ + UDP  (cytosol)

16. glucosyltransferase II (LPS core synthesis) (GLCTR2), EC 2.4.1.-
   galactosyl-glucosyl-inner core oligosaccharide lipid A + UDPglucose → glucosyl-galactosyl-glucosyl-inner core oligosaccharide lipid A + H+ + UDP  (cytosol)

17. glucosyltransferase III (LPS core synthesis) (GLCTR3), EC 2.4.1.-
   glucosyl-galactosyl-glucosyl-inner core oligosaccharide lipid A + UDPglucose → glucosyl-glucosyl-galactosyl-glucosyl-inner core oligosaccharide lipid A + H+ + UDP  (cytosol)

18. heptosyltransferase IV (LPS core synthesis) (HEPT4), EC 2.4.1.56
   ADP-L-glycero-D-manno-heptose + glucosyl-glucosyl-galactosyl-glucosyl-inner core oligosaccharide lipid A → ADP + core oligosaccharide lipid A + H+  (cytosol)

19. 3-deoxy-D-manno-octulosonic acid transferase (MOAT), EC 2.4.99.12
   CMP-3-deoxy-D-manno-octulosonate + 2,3,23-Tetrakis(beta-hydroxymyristoyl)-D-glucosaminyl-1,6-beta-D-glucosamine 1,4-bisphosphate → CMP + H+ + KDO-lipid IV(A)  (cytosol)
   Genes: 547042.5.peg.165

20. sedoheptulose 7-phosphate isomerase (reversible) (S7PIr), EC 5.3.1.-
   Sedoheptulose 7-phosphate ⇌ D-Glycero-D-manno-heptose 7-phosphate  (cytosol)

21. D-glycero-D-manno-heptose 7-phosphate kinase (GMHEPK), EC 2.7.1.167, 2.7.7.70
   ATP + D-Glycero-D-manno-heptose 7-phosphate → ADP + D-Glycero-D-manno-heptose 1,7-bisphosphate + H+  (cytosol)

22. D-glycero-D-manno-heptose 1,7-bisphosphate phosphatase (GMHEPPA), EC 3.1.3.82, 3.1.3.83
   D-Glycero-D-manno-heptose 1,7-bisphosphate + H2O → D-Glycero-D-manno-heptose 1-phosphate + phosphate  (cytosol)

23. D-glycero-D-manno-hepose 1-phosphate adenyltransferase (GMHEPAT), EC 2.7.1.167, 2.7.7.70
   ATP + D-Glycero-D-manno-heptose 1-phosphate + H+ → ADP-D-glycero-D-manno-heptose + Diphosphate  (cytosol)

24. ADP-D-glycero-D-manno-heptose epimerase (AGMHE), EC 5.1.3.20
   ADP-D-glycero-D-manno-heptose → ADP-L-glycero-D-manno-heptose  (cytosol)

25. dTDP-4-dehydrorhamnose reductase, reversible (TDPDRRr), EC 1.1.1.133
   dTDP-4-dehydro-6-deoxy-L-mannose(2-) + H+ + NADPH ⇌ dTDP-L-rhamnose + NADP+  (cytosol)
   Genes: 547042.5.peg.2793

26. UDP-3-O-acetylglucosamine deacetylase (UHGADA), EC 3.5.1.108
   H2O + UDP-3-O-(3-hydroxytetradecanoyl)-N-acetylglucosamine → Acetate + UDP-3-O-(3-hydroxytetradecanoyl)-D-glucosamine  (cytosol)

27. UDP-3-O-(3-hydroxymyristoyl)glucosamine acyltransferase (U23GAAT), EC 2.3.1.191
   (R)-3-Hydroxytetradecanoyl-[acyl-carrier protein] + UDP-3-O-(3-hydroxytetradecanoyl)-D-glucosamine → acyl carrier protein + H+ + UDP-2,3-bis(3-hydroxytetradecanoyl)glucosamine  (cytosol)
   Genes: 547042.5.peg.2693

28. Lipid A disaccaride synthase (LPADSS), EC 2.4.1.182
   2,3-Bis(3-hydroxytetradecanoyl)-beta-D-glucosaminyl 1-phosphate + UDP-2,3-bis(3-hydroxytetradecanoyl)glucosamine → H+ + Lipid A Disaccharide + UDP  (cytosol)
   Genes: 547042.5.peg.2251

29. Tetraacyldisaccharide 4kinase (TDSK), EC 2.7.1.130
   ATP + Lipid A Disaccharide → ADP + H+ + 2,3,23-Tetrakis(beta-hydroxymyristoyl)-D-glucosaminyl-1,6-beta-D-glucosamine 1,4-bisphosphate  (cytosol)
   Genes: 547042.5.peg.1172

30. UDP-sugar hydrolase (USHD), EC 3.6.1.45
   H2O + UDP-2,3-bis(3-hydroxytetradecanoyl)glucosamine → 2 H+ + 2,3-Bis(3-hydroxytetradecanoyl)-beta-D-glucosaminyl 1-phosphate + UMP  (cytosol)
   Genes: 547042.5.peg.1137

Genes: 547042.5.peg.165, 547042.5.peg.1763, 547042.5.peg.2205, 547042.5.peg.3129, 547042.5.peg.1043, 547042.5.peg.2251, 547042.5.peg.2793, 547042.5.peg.1172, 547042.5.peg.2693, 547042.5.peg.1137